Organism: Brevundimonas vancanneytii. Proteins placed by automatic annotation (unreviewed entries).

Sub-pathway: L-seryl-tRNA(Sec) from L-serine and tRNA(Sec)
Step 1 of 1: serine--tRNA ligase (EC 6.1.1.11). Genes: serS (NCTC9239_01409, A0A4P1K4D6)
  tRNA(Ser) + L-serine + ATP = L-seryl-tRNA(Ser) + AMP + diphosphate + H(+) [RHEA:12292]
  tRNA(Sec) + L-serine + ATP = L-seryl-tRNA(Sec) + AMP + diphosphate + H(+) [RHEA:42580]

Pathway: selenocysteinyl-tRNA(Sec) biosynthesis (aminoacyl-trna biosynthesis) in Brevundimonas vancanneytii.
